MLOC_14305 targets
Hordeum vulgare, PlantRegMap

Method: promoter scan with the factor's binding motif, no further support

Genes with the motif in their promoter (79):
MLOC_11659, MLOC_11964, MLOC_13816, MLOC_14076, MLOC_15950, MLOC_16821, MLOC_17627, MLOC_19434, MLOC_19468, MLOC_20740, MLOC_21127, MLOC_21688, MLOC_21774, MLOC_25679, MLOC_259, MLOC_26663, MLOC_34722, MLOC_36464, MLOC_36537, MLOC_36594, MLOC_36706, MLOC_37779, MLOC_38108, MLOC_42466, MLOC_45055,
MLOC_4645, MLOC_48919, MLOC_51878, MLOC_51981, MLOC_53491, MLOC_53947, MLOC_54500, MLOC_54964, MLOC_56069, MLOC_56164, MLOC_56949, MLOC_57410, MLOC_58628, MLOC_58892, MLOC_58901, MLOC_5932, MLOC_59810, MLOC_59824, MLOC_60894, MLOC_62041, MLOC_62427, MLOC_6255, MLOC_63060, MLOC_63482, MLOC_63607,
MLOC_6435, MLOC_64607, MLOC_66031, MLOC_66032, MLOC_66918, MLOC_67469, MLOC_67889, MLOC_68021, MLOC_68190, MLOC_68341, MLOC_70653, MLOC_7085, MLOC_71041, MLOC_72547, MLOC_73402, MLOC_73826, MLOC_7404, MLOC_7426, MLOC_74781, MLOC_74945, MLOC_75014, MLOC_75114, MLOC_767, MLOC_78412, MLOC_79590,
MLOC_79634, MLOC_80107, MLOC_80411, MLOC_8336
